Organism: Lautropia mirabilis ATCC 51599. Proteins placed by automatic annotation (unreviewed entries).

Sub-pathway: formate from pyruvate
Step 1 of 1: formate C-acetyltransferase (EC 2.3.1.54). Genes: pflB (HMPREF0551_0313, E7RTP4)
  formate + acetyl-CoA = pyruvate + CoA [RHEA:11844]

Pathway: pyruvate fermentation (fermentation) in Lautropia mirabilis ATCC 51599.
